Ligand: epha7
Organism: Danio rerio

Receptors in cell-cell communication lists:
efna1b: listed by ConnectomeDB2025; inferred from the human pair; PMID 15777695, 22568954
efna2a: listed by ConnectomeDB2025; inferred from the human pair; PMID 15777695, 22568954
efna3b: listed by ConnectomeDB2025; inferred from the human pair; PMID 15777695, 22568954
efna4: listed by ConnectomeDB2025; inferred from the human pair; PMID 15777695, 22568954
efna5b (Ephrin-A5b): listed by ConnectomeDB2025; inferred from the human pair; PMID 15777695, 22568954, 22976838